# Wnt signaling pathway

Organism: Rattus rattus
Source: Rat Genome Database Pathway Ontology annotations
Evidence codes: ISO sequence orthology

The secreted glycoproteins of the Wnt family regulate a wide spectrum of developmental processes and they are also playing important roles in the adult organism. Deregulation of Wnt cascades has oncogenic effects and is responsible for tumorigenesis in adults.

Genes annotated directly (3):
- Wnt10a (Wnt family member 10A): ISO; ISO PMID:17286598
- Cdk15 (cyclin dependent kinase 15): ISO PMID:23095888
- Wnt1 (Wnt family member 1): ISO PMID:9353119

Genes annotated directly: ISO (26):
Dvl1 Dvl2 Dvl3 Fzd1 Fzd10 Fzd2 Fzd3 Fzd4 Fzd5 Fzd6 Fzd7 Fzd8 Fzd9 Wnt10b Wnt11 Wnt16 Wnt2 Wnt2b Wnt4 Wnt5a Wnt5b Wnt6 Wnt7a Wnt7b Wnt8a
Wnt8b

Further genes annotated to more specific terms (77):
Rock1 Wls Lgr5 Prickle1 Cthrc1 Tcf7l2 Pi4k2a Rspo4 Smarca4 Rac1 Tsc2 Scrib Tcf7 Cav1 Celsr1 Ptk7 Sfrp2 Crebbp Sost Wif1 Camk2a Map3k1 Lgr4 Axin2 Csnk1a1
Apc Dkk2 Chd7 Arrb2 Btrc Frzb Sfrp5 Rnf43 Mapk8 Rspo3 Dkk1 Ror2 Rhoa Znrf3 Tab1 Tab2 Ctnnb1 Map3k7 Vangl2 Gsk3a Sfrp1 Rspo2 Dkk4 Ndp Tmem67
Lrp5 Prkcz Yes1 Lrp6 Kremen1 Klhl12 Cul3 Nfatc2 Flna Daam1 Ppp2r5a Rspo1 Pip5k1b Nlk Mapk9 Ranbp3 Pparg Sfrp4 Lef1 Porcn Csnk1g1 Sostdc1 Gsk3b Cdc42 Mapk10
Kremen2 Axin1

Identifier: PW:0000008
Parent terms: is a signaling pathway pertinent to development; is a glycoprotein signaling pathway
Child terms with annotated genes: Wnt signaling, canonical pathway (70); Wnt signaling, non-canonical pathway (41); altered Wnt signaling pathway (7)
